MapMan bin: RNA biosynthesis > RNA polymerase II-dependent transcription > transcription co-activation > MEDIATOR complex > regulatory kinase module > component CycC
Species: Malus domestica
Database: MapMan bin assignment (PLAZA 5.0)
Identifier: 15.3.4.4.4.4
Parent bin: RNA biosynthesis > RNA polymerase II-dependent transcription > transcription co-activation > MEDIATOR complex > regulatory kinase module

Genes assigned to this bin (3):
- MD05G1169500
- MD10G1157700
- MD10G1158300
